One subsystem of Chlorella Ohadii GEM (fayazsoleymani/c_ohadii_GEM), a genome-scale metabolic model of Chlorella ohadii: 4 reactions and 4 genes.
The model file names no subsystems; reactions are grouped by the subsystem or pathway that their identifiers have in BiGG, VMH, KEGG or MetaCyc, so a group may be only a fragment of its pathway.

1. phenylacetohydroximoyl-glutathione gamma-glutamyl peptidase, EC 3.4.19.16
   (Z)-1-(glutathion-S-yl)-N-hydroxy-2-phenylethan-1-imine + H2O => (Z)-1-(L-cysteinyglycin-S-yl)-N-hydroxy-2-phenylethan-1-imine + L-glutamate  (cytoplasm)
   Genes: KAI7839749.1

2. (mannosyl)8-(N-acetylglucosaminyl)2-diphosphodolichol:dolichyl beta-D-mannosyl phosphate mannosyl transferase, EC 2.4.1.261
   CPD-171 [endoplasmicReticulum] + CPD-5167 [endoplasmicReticulum] + 3.03239e-05 prot_KAI7845082.1 [0] => CPD-5168 [endoplasmicReticulum] + DOLICHOLP [endoplasmicReticulum] + H+ [endoplasmicReticulum]
   Genes: KAI7842794.1

3. dolichyl-P-Glc:Glc2Man9GlcNAc2-PP-dolichol alpha-1,2-glucosyltransferase, EC 2.4.1.256
   CPD-166 [endoplasmicReticulum] + CPD-5170 [endoplasmicReticulum] + 4.21844e-05 prot_KAI7845082.1 [0] => CPD-18076 [endoplasmicReticulum] + DOLICHOLP [endoplasmicReticulum] + H+ [endoplasmicReticulum]
   Genes: KAI7838534.1

4. 3,8-divinyl-protochlorophyllide oxidoreductase, EC 1.3.1.33
   H+ [endoplasmicReticulum] + NADPH [endoplasmicReticulum] + hn [endoplasmicReticulum] + 3,8-divinyl protochlorophyllide a [endoplasmicReticulum] + 0.000139452 prot_KAI7845082.1 [0] => NADP+ [endoplasmicReticulum] + 3,8-divinyl chlorophyllide a [endoplasmicReticulum]
   Genes: KAI7840751.1

Genes: KAI7839749.1, KAI7842794.1, KAI7838534.1, KAI7840751.1

Subsystem: mangrove triterpenoid biosynthesis